# Cell cycle organisation > mitosis and meiosis > meiotic recombination > meiotic crossover > RTR Holliday junction dissolution complex > helicase component RecQ4A

Organism: Trochodendron aralioides
Source: MapMan bin assignment (PLAZA 5.0)

Genes assigned to this bin (1):
- TAR624G1231

Identifier: 13.3.5.5.3.1
Parent bin: Cell cycle organisation > mitosis and meiosis > meiotic recombination > meiotic crossover > RTR Holliday junction dissolution complex
